One subsystem of EMBL GEMs Salipaludibacillus aurantiacus S9, a genome-scale metabolic model of Salipaludibacillus aurantiacus S9: 5 reactions and 3 genes.
The model file names no subsystems; reactions are grouped by the subsystem or pathway that their identifiers have in BiGG, VMH, KEGG or MetaCyc, so a group may be only a fragment of its pathway.

1. Catechol 1,2-dioxygenase;, EC 1.13.11.1
   O2 + Catechol → 2 H+ + Cis,cis-Muconate  (cytosol)
   Genes: WP_093054065.1

2. Muconate cycloisomerase, EC 5.5.1.1
   H+ + Cis,cis-Muconate ⇌ Mucolactone  (cytosol)
   Genes: WP_093054066.1

3. Mucolactone isomerase, EC 5.3.3.4
   Mucolactone ⇌ 5-Oxo-4,5-dihydrofuran-2-acetate  (cytosol)

4. 3-oxoadipate enol-lactone hydrolase, EC 3.1.1.24
   H2O + 5-Oxo-4,5-dihydrofuran-2-acetate → H+ + 3-Oxoadipate  (cytosol)
   Genes: WP_093049261.1

5. 3-oxoadipate CoA-transferase, EC 2.8.3.6
   Succinyl-CoA + 3-Oxoadipate → 3-Oxoadipyl-CoA + Succinate  (cytosol)

Subsystem: Aromatic Compounds Degradation, B Ketoadipate pathway